# Multi-process regulation > circadian clock system > evening oscillator protein (TOC1)

Organism: Arabidopsis thaliana
Source: MapMan bin assignment (MapMan store resource 532)

Genes assigned to this bin (1):
- TOC1 (CCT motif -containing response regulator protein)

Identifier: 27.1.3
Parent bin: Multi-process regulation > circadian clock system
